Organism: Mastigocoleus testarum BC008. Proteins placed by automatic annotation (unreviewed entries).

Member: N-acetylmuramic acid 6-phosphate etherase (EC 4.2.1.126). Genes: murQ (BC008_27260, A0A0V7ZQX7)
  N-acetyl-D-muramate 6-phosphate + H2O = N-acetyl-D-glucosamine 6-phosphate + (R)-lactate [RHEA:26410]

Pathway: N-acetylmuramate degradation (amino-sugar metabolism) in Mastigocoleus testarum BC008.
